One subsystem of Lactobacillus sp. Marseille-P3519 strain Marseille-P3519 (Tjmoutinho/Lactobacillus), a genome-scale metabolic model of Lactobacillus sp.: 3 reactions and 4 genes.
The model file names no subsystems; reactions are grouped by the subsystem or pathway that their identifiers have in BiGG, VMH, KEGG or MetaCyc, so a group may be only a fragment of its pathway.

1. D-arabino-hex-3-ulose-6-phosphate isomerase, EC 5.3.1.27
   D-arabino-6-Phospho-hex-3-ulose <-> D-fructose-6-phosphate  (cytosol)
   Genes: 1926284_._3_._peg_._152

2. ATP:D-fructose-6-phosphate 1-phosphotransferase, EC 2.7.1.11
   ATP + D-fructose-6-phosphate <-> ADP + H+ + D-fructose-1,6-bisphosphate  (cytosol)
   Genes: 1926284_._3_._peg_._1455 or 1926284_._3_._peg_._1945

3. D-fructose-1,6-bisphosphate D-glyceraldehyde-3-phosphate-lyase (glycerone-phosphate-forming), EC 4.1.2.13
   D-fructose-1,6-bisphosphate <-> Glycerone-phosphate + Glyceraldehyde3-phosphate  (cytosol)
   Genes: 1926284_._3_._peg_._455

Genes: 1926284_._3_._peg_._1455, 1926284_._3_._peg_._1945, 1926284_._3_._peg_._455, 1926284_._3_._peg_._152

Subsystem: Methane metabolism